Nicotinate and nicotinamide metabolism in Holdemanella porci
Subsystem of 2652276.4 (emmamglass/ProbioticsAndWomensHealth), a genome-scale metabolic model of Holdemanella porci. It holds 16 reactions and 20 genes.
The model file names no subsystems; reactions are grouped by the subsystem or pathway that their identifiers have in BiGG, VMH, KEGG or MetaCyc, so a group may be only a fragment of its pathway.
The model names genes by KEGG entries, such as fro:AALO17_00170. These are probably homologs, not this organism's own genes.

- ATP + NAD ⇌ NADP + ADP + H+ in the cytosol. Rxnbwi-19.X (EC 2.7.1.23), encoded by fro:AALO17_00170.
- H2O + NAD → Nicotinamide ribonucleotide + AMP + 2 H+ in the cytosol. NAD diphosphatase (EC 3.6.1.22, 3.6.1.9), encoded by fbu:UJ101_01611 or pds:CAY62_08700 or ehl:EHLA_2510.
- ATP + Nicotinamide ribonucleotide ⇌ NAD + PPi in the cytosol. Atp:Nicotinamide-Nucleotide Adenylyltransferase, Nucleus (EC 2.7.7.1, 2.7.7.18), encoded by gdj:Gdia_1083 or fro:AALO17_24730 or smf:Smon_0517.
- H2O + Nicotinamide ribonucleotide ⇌ N-Ribosylnicotinamide + Phosphate in the cytosol. Nicotinamide ribonucleotide phosphohydrolase (EC 3.1.3.5), encoded by fpla:A4U99_16375 or pdh:B9T62_01610 or aarg:Aargi30884_05360 or bana:BARAN1_0251.
- ATP + N-Ribosylnicotinamide ⇌ ADP + H+ + Nicotinamide ribonucleotide in the cytosol. ATP:N-ribosylnicotinamide 5'-phosphotransferase (EC 2.7.1.22), encoded by smf:Smon_0517.
- H2O + Nicotinamide ribonucleotide ⇌ NH3 + Nicotinate ribonucleotide in the cytosol. Nicotinamide-D-ribonucleotide amidohydrolase (EC 3.5.1.42), encoded by fro:AALO17_18870.
- Deamido-NAD + H2O ⇌ Nicotinate ribonucleotide + AMP + 2 H+ in the cytosol. Deamino-NAD+ nucleotidohydrolase (EC 3.6.1.22, 3.6.1.9), encoded by fbu:UJ101_01611 or pds:CAY62_08700 or ehl:EHLA_2510.
- PPi + Nicotinate ribonucleotide ⇌ PRPP + Niacin in the cytosol. Nicotinate Phosphoribosyltransferase (EC 2.4.2.11), encoded by fro:AALO17_18780 or aaxa:NCTC10138_01451.
- Nicotinamide + H2O ⇌ NH3 + Niacin in the cytosol. Nicotinamidase (EC 3.5.1.19, 3.5.1.4), encoded by dae:Dtox_2831.
- Nicotinate D-ribonucleoside + Phosphate ⇌ H+ + Niacin + Ribose 1-phosphate in the cytosol. Nicotinate D-ribonucleoside:orthophosphate ribosyltransferase (EC 2.4.2.1), encoded by aarg:Aargi30884_26290 or ols:Olsu_1422.
- Phosphate + N-Ribosylnicotinamide ⇌ H+ + Nicotinamide + Ribose 1-phosphate in the cytosol. N-Ribosylnicotinamide:orthophosphate ribosyltransferase (EC 2.4.2.1), encoded by aarg:Aargi30884_26290 or ols:Olsu_1422.
- ATP + Nicotinate ribonucleotide → PPi + Deamido-NAD in the cytosol. Atp:Nicotinamide-Nucleotide Adenylyltransferase, Nucleus (EC 2.7.7.1, 2.7.7.18), encoded by gdj:Gdia_1083 or fro:AALO17_24730 or smf:Smon_0517.
- H2O + ATP + L-Glutamine + Deamido-NAD → NAD + PPi + AMP + L-Glutamate + 2 H+ in the cytosol. Nad(+) Synthase (Glutamine-Hydrolysing) (EC 6.3.5.1), encoded by fro:AALO17_14270.
- H2O + Nicotinate ribonucleotide → Nicotinate D-ribonucleoside + Phosphate in the cytosol. Nicotinate D-ribonucleotide phosphohydrolase (EC 3.1.3.5), encoded by fpla:A4U99_16375 or pdh:B9T62_01610 or aarg:Aargi30884_05360 or bana:BARAN1_0251.
- O2 + L-Aspartate → Iminoaspartate + H2O2 in the cytosol. L-Aspartate Oxidase (EC 1.4.3.16), encoded by bhan:CGC63_08865.
- Glycerone-phosphate + Iminoaspartate → 2 H2O + Phosphate + H+ + Quinolinate in the cytosol. Quinolinate Synthase (EC 2.5.1.72), encoded by euc:EC1_17570.

Genes: fro:AALO17_00170, fbu:UJ101_01611, pds:CAY62_08700, ehl:EHLA_2510, fro:AALO17_18780, aaxa:NCTC10138_01451, gdj:Gdia_1083, fro:AALO17_24730, smf:Smon_0517, dae:Dtox_2831, bhan:CGC63_08865, fpla:A4U99_16375, pdh:B9T62_01610, aarg:Aargi30884_05360, bana:BARAN1_0251, aarg:Aargi30884_26290, ols:Olsu_1422, euc:EC1_17570, fro:AALO17_18870, fro:AALO17_14270